Trehalose biosynthesis in Sphingobium vermicomposti

Class: Glycan biosynthesis. Proteins placed by automatic annotation (unreviewed entries).

Member: alpha,alpha-trehalose-phosphate synthase (UDP-forming) (EC 2.4.1.15). Genes: FHS54_001881 (A0A846MFY5)
  D-glucose 6-phosphate + UDP-alpha-D-glucose = alpha,alpha-trehalose 6-phosphate + UDP + H(+) [RHEA:18889]
Member: trehalose-phosphatase (EC 3.1.3.12). Genes: FHS54_001879 (A0A846M5X3)
  alpha,alpha-trehalose 6-phosphate + H2O = alpha,alpha-trehalose + phosphate [RHEA:23420]
